A KEGG organism pathway
Organism: Moschus berezovskii (Chinese forest musk deer) (Eukaryotes > Animals > Mammals > Artiodactyla)
The steps and any description are KEGG's general ones. This genome's genes are matched to them by orthology.

Interactions and regulation (reference wiring, genes placed by orthology):
* Key: -> activation, -| inhibition, => induced expression, =| repressed expression, --- binding, -+- dissociation, ..> indirect effect, -/- lost interaction, ... state change.
* TNF -> TNFRSF1A
* TNFRSF1A -> TRADD
* TNFRSF1A -+- BAG4
* TRAF2/TRAF5 -> MAP3K7; MAP3K14; BIRC2/BIRC3/129564389 [BIRC2_3]
* BIRC2/BIRC3/129564389 [BIRC2_3] ubiquitinates RIPK1
* RIPK1 -> IKBKG
* MAP3K7 phosphorylates MAP2K4/MAP2K7, MAP2K3/MAP2K6 and IKBKB
* MAP2K3/MAP2K6 phosphorylates MAPK12 group (MAPK12, MAPK11, MAPK13, MAPK14, 129545108 [P38])
* MAPK12 group -> CEBPB
* MAPK12 group ..> RPS6KA5/RPS6KA4
* RPS6KA5/RPS6KA4 -> CREB1 group (CREB1, CREB3L4, CREB3L2, CREB3L1, CREB3, CREB3L3, ATF2, ATF4, CREB5, ATF6B, 129540547 [ATF4])
* MAP2K4/MAP2K7 phosphorylates MAPK8/MAPK9/MAPK10
* MAPK8/MAPK9/MAPK10 ..> JUN/FOS
* MAPK8/MAPK9/MAPK10 -> ITCH (phosphorylation)
* ITCH -| CFLAR
* CFLAR -| CASP8/CASP10
* CASP8/CASP10 -> CASP7; CASP3
* IKBKB phosphorylates NFKBIA
* NFKBIA -+- RELA/NFKB1
* RELA/NFKB1 => CFLAR
* MAP3K14 phosphorylates CHUK
* MAP3K5 -> MAP2K4/MAP2K7
* MAP3K8 -> MAP2K4/MAP2K7
* MAP3K8 phosphorylates MAP2K1
* MAP2K1 phosphorylates MAPK1/MAPK3
* MAPK1/MAPK3 ..> RPS6KA5/RPS6KA4
* RIPK1 --- RIPK3
* RIPK3 phosphorylates MLKL
* MLKL -> PGAM5
* RIPK1 -> FADD (phosphorylation)
* FADD -> CASP8/CASP10
* PGAM5 -> DNM1L (dephosphorylation)
* TNF/LTA -> TNFRSF1B
* TNFRSF1B -> TRAF2; DAB2IP
* TNFRSF1B -> IRF1 (indirect effect)
* TRAF2 -> PIK3CB group (PIK3CB, PIK3CD, PIK3R3, PIK3R1, PIK3R2); MAP3K14; BIRC2/BIRC3/129564389 [BIRC2_3]
* MAP3K14 phosphorylates IKBKG/IKBKB/CHUK
* IKBKG/IKBKB/CHUK phosphorylates NFKBIA
* PIK3CB group ..> AKT2/AKT1/AKT3 (phosphorylation)
* BIRC2/BIRC3/129564389 [BIRC2_3] -> RIPK1
* RIPK1 -> MAP2K3
* MAP2K3 phosphorylates MAPK12 group
* DAB2IP ..> MAPK8/MAPK9/MAPK10
* MAPK8/MAPK9/MAPK10 phosphorylates JUN
* IRF1 => 129557110 [IFNB] group (129557110 [IFNB], 129557288 [IFNB], 129557307 [IFNB], 129557308 [IFNB])

Genes:
* PIK3CB (129547146): phosphatidylinositol 4,5-bisphosphate 3-kinase catalytic subunit beta isoform isoform X1 [K00922; EC 2.7.1.153]
* PIK3CD (129551508): phosphatidylinositol 4,5-bisphosphate 3-kinase catalytic subunit delta isoform isoform X1 [K00922; EC 2.7.1.153]
* 129553537: stromelysin-1-like [K01394; EC 3.4.24.17]
* MMP9 (129564273): matrix metalloproteinase-9 [K01403; EC 3.4.24.35]
* CASP3 (129549305): caspase-3 [K02187; EC 3.4.22.56]
* FADD (129548659): FAS-associated death domain protein [K02373]
* NFKB1 (129562101): nuclear factor NF-kappa-B p105 subunit isoform X1 [K02580]
* PIK3R3 (129540801): phosphatidylinositol 3-kinase regulatory subunit gamma isoform X1 [K02649]
* PIK3R1 (129553207): phosphatidylinositol 3-kinase regulatory subunit alpha [K02649]
* PIK3R2 (129559156): phosphatidylinositol 3-kinase regulatory subunit beta [K02649]
* RIPK1 (129543713): receptor-interacting serine/threonine-protein kinase 1 [K02861; EC 2.7.11.1]
* TNF (129543262): tumor necrosis factor isoform X1 [K03156]
* TNFRSF1A (129535684): tumor necrosis factor receptor superfamily member 1A [K03158]
* TRADD (129547027): tumor necrosis factor receptor type 1-associated DEATH domain protein [K03171]
* TRAF1 (129557215): TNF receptor-associated factor 1 isoform X1 [K03172]
* TRAF2 (129539173): TNF receptor-associated factor 2 isoform X1 [K03173; EC 2.3.2.27]
* TRAF3 (129550678): TNF receptor-associated factor 3 [K03174]
* MAP2K1 (129562372): dual specificity mitogen-activated protein kinase kinase 1 isoform X1 [K04368; EC 2.7.12.2]
* MAPK1 (129542485): mitogen-activated protein kinase 1 [K04371; EC 2.7.11.24]
* MAPK3 (129545501): mitogen-activated protein kinase 3 [K04371; EC 2.7.11.24]
* ATF4 (129536687): cyclic AMP-dependent transcription factor ATF-4 [K04374]
* 129540547: LOW QUALITY PROTEIN: cyclic AMP-dependent transcription factor ATF-4-like [K04374]
* FOS (129563123): protein c-Fos [K04379]
* FAS (129555563): tumor necrosis factor receptor superfamily member 6 [K04390]
* CASP7 (129555337): caspase-7 [K04397; EC 3.4.22.60]
* CASP8 (129538041): caspase-8 [K04398; EC 3.4.22.61]
* CASP10 (129538551): caspase-10 [K04400; EC 3.4.22.63]
* TAB1 (129535825): TGF-beta-activated kinase 1 and MAP3K7-binding protein 1 [K04403]
* TAB2 (129560692): TGF-beta-activated kinase 1 and MAP3K7-binding protein 2 [K04404]
* MAP3K8 (129558685): mitogen-activated protein kinase kinase kinase 8 [K04415; EC 2.7.11.25]
* MAP3K5 (129560696): mitogen-activated protein kinase kinase kinase 5 [K04426; EC 2.7.11.25]
* MAP3K7 (129560795): mitogen-activated protein kinase kinase kinase 7 [K04427; EC 2.7.11.25]
* MAP2K4 (129544045): dual specificity mitogen-activated protein kinase kinase 4 [K04430; EC 2.7.12.2]
* MAP2K7 (129558655): dual specificity mitogen-activated protein kinase kinase 7 isoform X1 [K04431; EC 2.7.12.2]
* MAP2K3 (129544242): dual specificity mitogen-activated protein kinase kinase 3 [K04432; EC 2.7.12.2]
* MAP2K6 (129544772): dual specificity mitogen-activated protein kinase kinase 6 isoform X1 [K04433; EC 2.7.12.2]
* MAPK8 (129555633): mitogen-activated protein kinase 8 isoform X1 [K04440; EC 2.7.11.24]
* MAPK9 (129559467): mitogen-activated protein kinase 9 isoform X1 [K04440; EC 2.7.11.24]
* MAPK10 (129561625): mitogen-activated protein kinase 10 [K04440; EC 2.7.11.24]
* MAPK12 (129537071): mitogen-activated protein kinase 12 isoform X1 [K04441; EC 2.7.11.24]
* MAPK11 (129537073): mitogen-activated protein kinase 11 isoform X1 [K04441; EC 2.7.11.24]
* MAPK13 (129543604): mitogen-activated protein kinase 13 [K04441; EC 2.7.11.24]
* MAPK14 (129543888): mitogen-activated protein kinase 14 isoform X1 [K04441; EC 2.7.11.24]
* 129545108: mitogen-activated protein kinase 14-like [K04441; EC 2.7.11.24]
* RPS6KA5 (129563546): ribosomal protein S6 kinase alpha-5 isoform X1 [K04445; EC 2.7.11.1]
* JUN (129540610): transcription factor Jun [K04448]
* ATF2 (129537505): cyclic AMP-dependent transcription factor ATF-2 isoform X1 [K04450]
* AKT2 (129546814): RAC-beta serine/threonine-protein kinase [K04456; EC 2.7.11.1]
* AKT1 (129550706): RAC-alpha serine/threonine-protein kinase [K04456; EC 2.7.11.1]
* AKT3 (129551602): RAC-gamma serine/threonine-protein kinase isoform X1 [K04456; EC 2.7.11.1]
* MAP3K14 (129544511): mitogen-activated protein kinase kinase kinase 14 isoform X1 [K04466; EC 2.7.11.25]
* CHUK (129555451): inhibitor of nuclear factor kappa-B kinase subunit alpha isoform X1 [K04467; EC 2.7.11.10]
* IL1B (129539906): interleukin-1 beta [K04519]
* SOCS3 (129544661): suppressor of cytokine signaling 3 [K04696]
* CFLAR (129537598): CASP8 and FADD-like apoptosis regulator isoform X1 [K04724]
* XIAP (129564296): E3 ubiquitin-protein ligase XIAP [K04725; EC 2.3.2.27]
* NFKBIA (129550521): NF-kappa-B inhibitor alpha [K04734]
* RELA (129548767): transcription factor p65 [K04735]
* TNFRSF1B (129551552): tumor necrosis factor receptor superfamily member 1B [K05141]
* IL18R1 (129539318): interleukin-18 receptor 1 isoform X1 [K05173]
* 129557110: interferon beta [K05415]
* 129557288: interferon beta [K05415]
* 129557307: interferon beta [K05415]
* 129557308: interferon beta [K05415]
* LIF (129542703): leukemia inhibitory factor [K05419]
* CSF2 (129558731): granulocyte-macrophage colony-stimulating factor [K05427]
* IL15 (129542410): interleukin-15 [K05433]
* VEGFC (129549287): vascular endothelial growth factor C [K05449]
* VEGFD (129564310): vascular endothelial growth factor D isoform X1 [K05449]
* CSF1 (129541681): macrophage colony-stimulating factor 1 isoform X1 [K05453]
* LTA (129543582): lymphotoxin-alpha [K05468]
* 129561737: C-X-C motif chemokine 1/2/3 [K05505]
* 129562028: C-X-C motif chemokine 1/2/3 [K05505]
* 129562061: C-X-C motif chemokine 1/2/3 [K05505]
* CXCL6 (129562043): C-X-C motif chemokine 6 [K05506]
* CX3CL1 (129547076): fractalkine isoform X1 [K05508]
* ITCH (129562587): E3 ubiquitin-protein ligase Itchy homolog [K05632; EC 2.3.2.26]
* CREB1 (129538457): cyclic AMP-responsive element-binding protein 1 isoform X1 [K05870]
* JAG1 (129556496): LOW QUALITY PROTEIN: protein jagged-1 [K06052]
* ADAM17 (129539087): disintegrin and metalloproteinase domain-containing protein 17 [K06059; EC 3.4.24.86]
* 129558452: intercellular adhesion molecule 1 isoform X1 [K06490]
* ICAM1 (129558453): LOW QUALITY PROTEIN: intercellular adhesion molecule 1-like [K06490]
* SELE (129551099): E-selectin [K06494]
* 129541343: vascular cell adhesion protein 1-like isoform X1 [K06527]
* 129541398: vascular cell adhesion protein 1-like [K06527]
* IKBKB (129549430): inhibitor of nuclear factor kappa-B kinase subunit beta [K07209; EC 2.7.11.10]
* IKBKG (129564146): NF-kappa-B essential modulator isoform X1 [K07210]
* MMP14 (129562985): matrix metalloproteinase-14 [K07763; EC 3.4.24.80]
* CYLD (129547112): ubiquitin carboxyl-terminal hydrolase CYLD isoform X1 [K08601; EC 3.4.19.12]
* RIPK3 (129562625): receptor-interacting serine/threonine-protein kinase 3 [K08847; EC 2.7.11.1]
* MLKL (129547267): mixed lineage kinase domain-like protein isoform X1 [K08849; EC 2.7.11.1]
* JUNB (129558430): transcription factor JunB [K09028]
* CREB5 (129552502): cyclic AMP-responsive element-binding protein 5 isoform X1 [K09047]
* CREB3L4 (129540564): cyclic AMP-responsive element-binding protein 3-like protein 4 isoform X1 [K09048]
* CREB3L2 (129552685): cyclic AMP-responsive element-binding protein 3-like protein 2 isoform X1 [K09048]
* CREB3L1 (129554794): cyclic AMP-responsive element-binding protein 3-like protein 1 isoform X1 [K09048]
* CREB3 (129556793): cyclic AMP-responsive element-binding protein 3 isoform X1 [K09048]
* CREB3L3 (129559023): cyclic AMP-responsive element-binding protein 3-like protein 3 [K09048]
* ATF6B (129543841): cyclic AMP-dependent transcription factor ATF-6 beta [K09049]
* BCL3 (129546693): B-cell lymphoma 3 protein [K09258]
* IRF1 (129558701): interferon regulatory factor 1 [K09444]
* BAG4 (129549400): BAG family molecular chaperone regulator 4 isoform X1 [K09558]
* TRAF5 (129551247): TNF receptor-associated factor 5 isoform X1 [K09849]
* CEBPB (129534911): CCAAT/enhancer-binding protein beta [K10048]
* NOD2 (129547114): nucleotide-binding oligomerization domain-containing protein 2 isoform X1 [K10165]
* TNFAIP3 (129560981): tumor necrosis factor alpha-induced protein 3 [K11859; EC 3.4.19.12]
* PTGS2 (129551280): prostaglandin G/H synthase 2 [K11987; EC 1.14.99.1]
* CCL5 (129536712): C-C motif chemokine 5 [K12499]
* CXCL10 (129561974): C-X-C motif chemokine 10 [K12671]
* TAB3 (129564156): TGF-beta-activated kinase 1 and MAP3K7-binding protein 3 isoform X1 [K12793]
* 129536764: C-C motif chemokine 2 [K14624]
* CCL20 (129538396): C-C motif chemokine 20 isoform X1 [K14625]
* PGAM5 (129542218): serine/threonine-protein phosphatase PGAM5, mitochondrial isoform X1 [K15637; EC 3.1.3.16]
* BIRC2 (129554248): baculoviral IAP repeat-containing protein 2/3 [K16060]
* BIRC3 (129554250): baculoviral IAP repeat-containing protein 3 [K16060]
* 129564389: baculoviral IAP repeat-containing protein 2/3 [K16060]
* EDN1 (129543632): endothelin-1 [K16366]
* RPS6KA4 (129548808): ribosomal protein S6 kinase alpha-4 [K16510; EC 2.7.11.1]
* DNM1L (129535643): dynamin-1-like protein isoform X1 [K17065; EC 3.6.5.5]
* DAB2IP (129539421): disabled homolog 2-interacting protein isoform X1 [K19901]
* FRMD8 (129548778): FERM domain-containing protein 8 [K23972]

The pathway described above: TNF signaling pathway - Moschus berezovskii (Chinese forest musk deer)
KEGG pathway mbez04668
Class: Environmental Information Processing > Signal transduction
